L-tyrosine degradation I in Laminaria digitata
Subsystem of phaeogem Laminaria digitata MALE, a genome-scale metabolic model of Laminaria digitata. It holds 5 reactions and 60 genes.

reaction | equation | compartment | EC | gene rule | PMID
L-Tyrosine:2-oxoglutarate aminotransferase | L-tyrosine + 2-oxoglutarate ⇌ 3-(4-hydroxyphenyl)pyruvate + L-glutamate | cytosol | - | (L_digitata_M_contig54879_1_1) or (L_digitata_M_contig81158_1_1 and L_digitata_M_contig132623_1_1) or (L_digitata_M_contig26813_1_1 and L_digitata_M_contig85099_1_1 and L_digitata_M_contig51544_2_1) or (L_digitata_M_contig5866_1_1) or (L_digitata_M_contig59946_1_1) or (L_digitata_M_contig39728_1_1 and L_digitata_M_contig87295_1_1) or (L_digitata_M_contig54879_1_1 and L_digitata_M_contig39728_1_1 and L_digitata_M_contig87295_1_1) or (L_digitata_M_contig96765_1_1) or (L_digitata_M_contig102142_1_1 and L_digitata_M_contig26813_1_1 and L_digitata_M_contig85099_1_1 and L_digitata_M_contig51544_2_1) or (L_digitata_M_contig18297_1_2) or (L_digitata_M_contig105859_1_1) or (L_digitata_M_contig64707_1_1) or (L_digitata_M_contig58203_2_1) or (L_digitata_M_contig86477_1_1) or (L_digitata_M_contig148605_1_1 and L_digitata_M_contig102789_1_1) or (L_digitata_M_contig75078_1_1 and L_digitata_M_contig98306_1_1 and L_digitata_M_contig111982_2_1 and L_digitata_M_contig41324_1_1) or (L_digitata_M_contig107343_1_1) or (L_digitata_M_contig85689_1_1) or (L_digitata_M_contig126890_1_1) | -
4-Hydroxyphenylpyruvate:oxygen oxidoreductase | 3-(4-hydroxyphenyl)pyruvate + dioxygen → CO2 + homogentisate | cytosol | - | (L_digitata_M_contig2838_1_1) or (L_digitata_M_contig3077_1_4) or (L_digitata_M_contig25989_1_1) or (L_digitata_M_contig36868_1_1) or (L_digitata_M_contig25989_1_1 and L_digitata_M_contig66362_1_1) or (L_digitata_M_contig95988_1_1 and L_digitata_M_contig25989_1_1 and L_digitata_M_contig66362_1_1) or (L_digitata_M_contig8962_4_1) or (L_digitata_M_contig66362_1_1) or (L_digitata_M_contig153727_1_1) | -
Homogentisate:oxygen 1,2-oxidoreductase (decyclizing) | dioxygen + homogentisate → 4-maleyl-acetoacetate + H+ | cytosol | - | (L_digitata_M_contig120976_1_1 and L_digitata_M_contig50821_1_1) or (L_digitata_M_contig104552_1_1 and L_digitata_M_contig120976_1_1 and L_digitata_M_contig50821_1_1 and L_digitata_M_contig115246_1_1) | -
4-Maleylacetoacetate cis-trans-isomerase | 4-maleyl-acetoacetate → 4-fumaryl-acetoacetate | cytosol | - | L_digitata_M_contig50821_2_1 and L_digitata_M_contig136715_1_1 and L_digitata_M_contig147862_1_1 and L_digitata_M_contig103526_2_1 and L_digitata_M_contig63275_2_1 and L_digitata_M_contig112247_2_1 and L_digitata_M_contig72582_2_1 and L_digitata_M_contig94653_1_1 and L_digitata_M_contig140134_1_1 and L_digitata_M_contig85465_3_1 and L_digitata_M_contig141252_1_1 and L_digitata_M_contig60199_2_1 and L_digitata_M_contig148007_1_1 and L_digitata_M_contig138185_1_1 and L_digitata_M_contig95250_3_1 and L_digitata_M_contig114156_1_1 and L_digitata_M_contig65813_2_1 and L_digitata_M_contig92668_1_1 and L_digitata_M_contig137833_1_1 and L_digitata_M_contig89130_1_1 | -
4-Fumarylacetoacetate fumarylhydrola | 4-fumaryl-acetoacetate + H2O → fumarate + acetoacetate + H+ | cytosol | - | (L_digitata_M_contig125713_1_1) or (L_digitata_M_contig118636_1_1) | -

Genes: L_digitata_M_contig2838_1_1, L_digitata_M_contig3077_1_4, L_digitata_M_contig25989_1_1, L_digitata_M_contig36868_1_1, L_digitata_M_contig66362_1_1, L_digitata_M_contig95988_1_1, L_digitata_M_contig8962_4_1, L_digitata_M_contig153727_1_1, L_digitata_M_contig125713_1_1, L_digitata_M_contig118636_1_1, L_digitata_M_contig120976_1_1, L_digitata_M_contig50821_1_1, L_digitata_M_contig104552_1_1, L_digitata_M_contig115246_1_1, L_digitata_M_contig50821_2_1, L_digitata_M_contig136715_1_1, L_digitata_M_contig147862_1_1, L_digitata_M_contig103526_2_1, L_digitata_M_contig63275_2_1, L_digitata_M_contig112247_2_1, L_digitata_M_contig72582_2_1, L_digitata_M_contig94653_1_1, L_digitata_M_contig140134_1_1, L_digitata_M_contig85465_3_1, L_digitata_M_contig141252_1_1, L_digitata_M_contig60199_2_1, L_digitata_M_contig148007_1_1, L_digitata_M_contig138185_1_1, L_digitata_M_contig95250_3_1, L_digitata_M_contig114156_1_1, L_digitata_M_contig65813_2_1, L_digitata_M_contig92668_1_1, L_digitata_M_contig137833_1_1, L_digitata_M_contig89130_1_1, L_digitata_M_contig54879_1_1, L_digitata_M_contig81158_1_1, L_digitata_M_contig132623_1_1, L_digitata_M_contig26813_1_1, L_digitata_M_contig85099_1_1, L_digitata_M_contig51544_2_1, L_digitata_M_contig5866_1_1, L_digitata_M_contig59946_1_1, L_digitata_M_contig39728_1_1, L_digitata_M_contig87295_1_1, L_digitata_M_contig96765_1_1, L_digitata_M_contig102142_1_1, L_digitata_M_contig18297_1_2, L_digitata_M_contig105859_1_1, L_digitata_M_contig64707_1_1, L_digitata_M_contig58203_2_1, L_digitata_M_contig86477_1_1, L_digitata_M_contig148605_1_1, L_digitata_M_contig102789_1_1, L_digitata_M_contig75078_1_1, L_digitata_M_contig98306_1_1, L_digitata_M_contig111982_2_1, L_digitata_M_contig41324_1_1, L_digitata_M_contig107343_1_1, L_digitata_M_contig85689_1_1, L_digitata_M_contig126890_1_1